Pathway: Amino sugar and nucleotide sugar metabolism - Pseudoalteromonas carrageenovora
KEGG pathway pcar00520
Organism: Pseudoalteromonas carrageenovora (Prokaryotes > Bacteria > other Gammaproteobacteria > Pseudoalteromonas)
Genes are placed on KEGG's reference pathway by orthology. The organism may not use every step.
Class: Metabolism > Glycan biosynthesis and metabolism

UDP-MurNAc biosynthesis, Fru-6P => UDP-MurNAc (module M00995, complete in this genome)
1. D-Fructose 6-phosphate => D-Glucosamine 6-phosphate. L-Glutamine + D-Fructose 6-phosphate <=> L-Glutamate + D-Glucosamine 6-phosphate (R00768, EC 2.6.1.16). Catalysed by glutamine---fructose-6-phosphate transaminase (isomerizing): PC2016_3151.
2. D-Glucosamine 6-phosphate <=> alpha-D-Glucosamine 1-phosphate. alpha-D-Glucosamine 1-phosphate <=> D-Glucosamine 6-phosphate (R02060, EC 5.4.2.10). Catalysed by phosphoglucosamine mutase: PC2016_2211.
3. alpha-D-Glucosamine 1-phosphate => N-Acetyl-alpha-D-glucosamine 1-phosphate. Acetyl-CoA + alpha-D-Glucosamine 1-phosphate <=> CoA + N-Acetyl-alpha-D-glucosamine 1-phosphate (R05332, EC 2.3.1.157). Catalysed by bifunctional UDP-N-acetylglucosamine pyrophosphorylase / glucosamine-1-phosphate N-acetyltransferase: PC2016_3157.
4. N-Acetyl-alpha-D-glucosamine 1-phosphate => UDP-N-acetyl-alpha-D-glucosamine. UTP + N-Acetyl-alpha-D-glucosamine 1-phosphate <=> Diphosphate + UDP-N-acetyl-alpha-D-glucosamine (R00416, EC 2.7.7.23). Catalysed by bifunctional UDP-N-acetylglucosamine pyrophosphorylase / glucosamine-1-phosphate N-acetyltransferase: PC2016_3157.
5. UDP-N-acetyl-alpha-D-glucosamine => UDP-N-acetyl-3-(1-carboxyvinyl)-D-glucosamine. Phosphoenolpyruvate + UDP-N-acetyl-alpha-D-glucosamine <=> UDP-N-acetyl-3-(1-carboxyvinyl)-D-glucosamine + Orthophosphate (R00660, EC 2.5.1.7). Catalysed by UDP-N-acetylglucosamine 1-carboxyvinyltransferase: PC2016_0544.
6. UDP-N-acetyl-3-(1-carboxyvinyl)-D-glucosamine => UDP-N-acetylmuramate. UDP-N-acetylmuramate + NAD+ <=> UDP-N-acetyl-3-(1-carboxyvinyl)-D-glucosamine + NADH + H+ (R03191, EC 1.3.1.98). Catalysed by UDP-N-acetylmuramate dehydrogenase: PC2016_0111. Alternatively: UDP-N-acetylmuramate + NADP+ <=> UDP-N-acetyl-3-(1-carboxyvinyl)-D-glucosamine + NADPH + H+ (R03192, EC 1.3.1.98). Catalysed by UDP-N-acetylmuramate dehydrogenase: PC2016_0111.

UDP-MurNAc biosynthesis, anhMurNAc => UDP-MurNAc (module M00996, complete in this genome)
1. 1,6-Anhydro-N-acetyl-beta-muramate => N-Acetylmuramic acid 6-phosphate. ATP + 1,6-Anhydro-N-acetyl-beta-muramate + H2O <=> ADP + N-Acetylmuramic acid 6-phosphate (R12755, EC 2.7.1.170). Catalysed by anhydro-N-acetylmuramic acid kinase: PC2016_3744.
2. N-Acetylmuramic acid 6-phosphate => N-Acetylmuramate. N-Acetylmuramic acid 6-phosphate + H2O <=> N-Acetylmuramate + Orthophosphate (R11785, EC 3.1.3.105). Catalysed by N-acetyl-D-muramate 6-phosphate phosphatase: PC2016_1484.
3. N-Acetylmuramate => N-Acetylmuramic acid alpha-1-phosphate. N-Acetylmuramate + ATP <=> N-Acetylmuramic acid alpha-1-phosphate + ADP (R11024, EC 2.7.1.221). Catalysed by N-acetylmuramate 1-kinase: PC2016_2752.
4. N-Acetylmuramic acid alpha-1-phosphate => UDP-N-acetylmuramate. N-Acetylmuramic acid alpha-1-phosphate + UTP <=> UDP-N-acetylmuramate + Diphosphate (R11025, EC 2.7.7.99). Catalysed by N-acetyl-alpha-D-muramate 1-phosphate uridylyltransferase: PC2016_2751.

UDP-Glc biosynthesis, Glc => UDP-Glc (module M00549, complete in this genome)
1. alpha-D-Glucose => alpha-D-Glucose 6-phosphate. ATP + alpha-D-Glucose <=> ADP + alpha-D-Glucose 6-phosphate (R01786, EC 2.7.1.2). Catalysed by glucokinase: PC2016_1407.
2. alpha-D-Glucose 6-phosphate <=> D-Glucose 1-phosphate. D-Glucose 1-phosphate <=> alpha-D-Glucose 6-phosphate (R00959, EC 5.4.2.2). Catalysed by phosphoglucomutase: PC2016_1707.
3. D-Glucose 1-phosphate <=> UDP-glucose. UTP + D-Glucose 1-phosphate <=> Diphosphate + UDP-glucose (R00289, EC 2.7.7.9). Catalysed by UTP--glucose-1-phosphate uridylyltransferase: PC2016_0459, PC2016_1875, PC2016_2406.

UDP-Gal biosynthesis, Gal => UDP-Gal (module M00554, complete in this genome)
1. alpha-D-Galactose => alpha-D-Galactose 1-phosphate. ATP + alpha-D-Galactose <=> ADP + alpha-D-Galactose 1-phosphate (R01092, EC 2.7.1.6). Catalysed by galactokinase: PC2016_2954, PC2016_3965.
2. alpha-D-Galactose 1-phosphate <=> UDP-alpha-D-galactose. UDP-glucose + alpha-D-Galactose 1-phosphate <=> D-Glucose 1-phosphate + UDP-alpha-D-galactose (R00955, EC 2.7.7.12). Catalysed by UDPglucose--hexose-1-phosphate uridylyltransferase: PC2016_2953.

UDP-GlcA/GalA biosynthesis, UDP-Glc => UDP-GlcA => UDP-GalA (module M00999, complete in this genome)
1. UDP-glucose => UDP-glucuronate. UDP-glucose + H2O + 2 NAD+ <=> UDP-glucuronate + 2 NADH + 2 H+ (R00286, EC 1.1.1.22). Catalysed by UDPglucose 6-dehydrogenase: PC2016_0460.
2. UDP-glucuronate <=> UDP-D-galacturonate (R01385, EC 5.1.3.6). Catalysed by UDP-glucuronate 4-epimerase: PC2016_0433.

Further reactions
* UDP-glucose <=> UDP-alpha-D-galactose (R00291, EC 5.1.3.2). Catalysed by UDP-glucose 4-epimerase: PC2016_0419, PC2016_0490, PC2016_2952.
* N-Acetyl-D-glucosamine => N-Acetyl-D-glucosamine 6-phosphate. Protein N(pi)-phospho-L-histidine + N-Acetyl-D-glucosamine <=> Protein histidine + N-Acetyl-D-glucosamine 6-phosphate (R05199, EC 2.7.1.193). Catalysed by sugar PTS system EIIA component: PC2016_1379.
* N-Acetyl-D-glucosamine => N-Acetyl-alpha-D-glucosamine 1-phosphate. N-Acetyl-D-glucosamine + ATP <=> N-Acetyl-alpha-D-glucosamine 1-phosphate + ADP (R08968, EC 2.7.1.162, 2.7.1.-). Catalysed by N-acetylmuramate 1-kinase: PC2016_2752.
* Chitobiose => N-Acetyl-D-glucosamine. Chitobiose + H2O <=> 2 N-Acetyl-D-glucosamine (R00022, EC 3.2.1.52). Catalysed by beta-N-acetylhexosaminidase: PC2016_3811.
* N-Acetylmuramate => N-Acetylmuramic acid 6-phosphate. N-Acetylmuramate + Protein N(pi)-phospho-L-histidine <=> N-Acetylmuramic acid 6-phosphate + Protein histidine (R08559, EC 2.7.1.192). Catalysed by sugar PTS system EIIA component: PC2016_1379.
* alpha-D-Glucose 6-phosphate <=> beta-D-Fructose 6-phosphate (R02740, EC 5.3.1.9). Catalysed by glucose-6-phosphate isomerase: PC2016_1163.
* alpha-D-Glucose 6-phosphate <=> D-Fructose 6-phosphate (R13199, EC 5.3.1.9). Catalysed by glucose-6-phosphate isomerase: PC2016_1163.
* D-Glucose 1-phosphate <=> ADP-glucose. ATP + D-Glucose 1-phosphate <=> Diphosphate + ADP-glucose (R00948, EC 2.7.7.27). Catalysed by glucose-1-phosphate adenylyltransferase: PC2016_3314.
* D-Glucose 1-phosphate => dTDP-glucose. dTTP + D-Glucose 1-phosphate <=> Diphosphate + dTDP-glucose (R02328, EC 2.7.7.24). Catalysed by glucose-1-phosphate thymidylyltransferase: PC2016_0417.
* D-Fructose => D-Fructose 6-phosphate. ATP + D-Fructose <=> ADP + D-Fructose 6-phosphate (R00760, EC 2.7.1.4). Catalysed by fructokinase: PC2016_0917, PC2016_3551, PC2016_3560.
* D-Glucose => alpha-D-Glucose 6-phosphate. Protein N(pi)-phospho-L-histidine + D-Glucose <=> Protein histidine + alpha-D-Glucose 6-phosphate (R02738, EC 2.7.1.199). Catalysed by sugar PTS system EIIA component: PC2016_1379.

Modules complete in this genome
* UDP-Glc biosynthesis, Glc => UDP-Glc (M00549)
* UDP-Gal biosynthesis, Gal => UDP-Gal (M00554)
* UDP-GlcNAc biosynthesis, prokaryotes, Fru-6P => UDP-GlcNAc (M00909)
* UDP-MurNAc biosynthesis, Fru-6P => UDP-MurNAc (M00995)
* UDP-GlcA/GalA biosynthesis, UDP-Glc => UDP-GlcA => UDP-GalA (M00999)
* UDP-MurNAc biosynthesis, anhMurNAc => UDP-MurNAc (M00996)
